Pathway: Tyrosine metabolism - Campylobacter porcelli
KEGG pathway camy00350
Organism: Campylobacter porcelli (Prokaryotes > Bacteria > Campylobacterota > Campylobacter)
Derived from the reference map by orthology, which does not show that the pathway is active here.
Class: Metabolism > Amino acid metabolism

Reactions
L-Tyrosine <=> 3-(4-Hydroxyphenyl)pyruvate. L-Tyrosine + 2-Oxoglutarate <=> 3-(4-Hydroxyphenyl)pyruvate + L-Glutamate (R00734, EC 2.6.1.1, 2.6.1.9). Catalysed by aspartate aminotransferase: aspB (CSUIS_0738); histidinol-phosphate aminotransferase: hisC (CSUIS_0191).
